EMBL GEMs Alcanivorax dieselolei B5: Folate biosynthesis
Organism: Alcanivorax dieselolei B5
3 reactions and 2 genes.
The model file names no subsystems; reactions are grouped by the subsystem or pathway that their identifiers have in BiGG, VMH, KEGG or MetaCyc, so a group may be only a fragment of its pathway.

- Dihydroneopterin -> Glycolaldehyde + 2 Amino 4 hydroxy 6 hydroxymethyl 7 8 dihydropteridine in the cytosol. Dihydroneopterin aldolase, no gene assigned.
- 4-Aminobenzoate + 2 Amino 4 hydroxy 6 hydroxymethyl 7 8 dihydropteridine -> Dihydropteroate + H2O in the cytosol. Dihydropteroate synthase, encoded by WP_014996177.1.
- Chorismate + Ammonium -> 4-amino-4-deoxychorismate + H2O in the cytosol. PABB (EC 2.6.1.85), encoded by WP_014994710.1.